MapMan bin: Lipid metabolism > sphingolipid biosynthesis > serine C-palmitoyltransferase regulator (ORM)
Species: Zea mays
Database: MapMan bin assignment (PLAZA 5.0)
Identifier: 5.4.2
Parent bin: Lipid metabolism > sphingolipid biosynthesis

Genes assigned to this bin (4):
LOC100282213, LOC100282252, LOC100273730, LOC100274524
